Organism: Roseivivax sediminis. Proteins placed by automatic annotation (unreviewed entries).

Sub-pathway: 2-hydroxy-3-oxosuccinate from L-tartrate
Step 1 of 1: tartrate decarboxylase (EC 4.1.1.73); tartrate dehydrogenase (EC 1.1.1.93); D-malate dehydrogenase (decarboxylating) (EC 1.1.1.83). Genes: SAMN04515678_101542 (A0A1I1T9F1)
  (2R,3R)-tartrate + H(+) = (R)-glycerate + CO2 [RHEA:13317]
  (2R,3S)-tartrate + NAD(+) = 2-hydroxy-3-oxosuccinate + NADH + H(+) [RHEA:16457]
  (2R,3R)-tartrate + NAD(+) = 2-hydroxy-3-oxosuccinate + NADH + H(+) [RHEA:15209]
  (R)-malate + NAD(+) = pyruvate + CO2 + NADH [RHEA:18365]
  tartrate + NAD(+) = 2-hydroxy-3-oxosuccinate + NADH + H(+) [RHEA:18853]

Pathway: tartrate degradation (carbohydrate acid metabolism) in Roseivivax sediminis.
